Ubiquinone biosynthesis in Calyptomena viridis

Class: Cofactor biosynthesis. Proteins placed by automatic annotation (unreviewed entries).

Member: 4-hydroxybenzoate polyprenyltransferase (EC 2.5.1.39). Genes: Ubiad1 (CALVIR_R04456, A0A851C2W9)
  all-trans-decaprenyl diphosphate + 4-hydroxybenzoate = 4-hydroxy-3-(all-trans-decaprenyl)benzoate + diphosphate [RHEA:44564]
  menadiol + (2E,6E,10E)-geranylgeranyl diphosphate = menaquinol-4 + diphosphate [RHEA:74083]
Other members. Genes: Coq9 (CALVIR_R10155, A0A851CTU9), Coq8a (CALVIR_R05453, A0A851CTX1)
